One subsystem of AGORA2 Pantoea agglomerans P10c, a genome-scale metabolic model of Pantoea agglomerans P10c, version 2.01: 14 reactions and 13 genes.
Reactions are grouped by the subsystem they have in other AGORA2 strains.

1. Hexosaminidase, EC 3.2.1.52
   N,N-diacetylchitobiose + H2O <=> 2 N-acetyl-D-glucosamine  (cytoplasm)
   Genes: Pantoea_agglomerans_P10c__.RAST.CDS.2585 or Pantoea_agglomerans_P10c__.RAST.CDS.1858
   MetaNetX MNXR5635

2. N-Acetylglucosamine Kinase, EC 2.7.1.59
   N-acetyl-D-glucosamine + ATP => N-acetyl-D-glucosamine 6-phosphate(2-) + ADP + H+  (cytoplasm)
   Rhea 17420; KEGG R01201; MetaNetX MNXR95249

3. N-Acetylglucosamine-6-Phosphate Deacetylase, EC 3.5.1.25
   N-acetyl-D-glucosamine 6-phosphate(2-) + H2O => Acetate + D-Glucosamine 6-phosphate  (cytoplasm)
   Genes: Pantoea_agglomerans_P10c__.RAST.CDS.2451
   Rhea 22939; KEGG R02059; MetaNetX MNXR95528

4. Glucosamine-6-Phosphate Deaminase, EC 3.5.99.6
   D-Glucosamine 6-phosphate + H2O => D-Fructose 6-phosphate + Ammonium  (cytoplasm)
   Genes: Pantoea_agglomerans_P10c__.RAST.CDS.2452
   Rhea 12175; KEGG R00765; MetaNetX MNXR99905

5. Glutamine-Fructose-6-Phosphate Transaminase, EC 2.6.1.16
   D-Fructose 6-phosphate + L-glutamine => D-Glucosamine 6-phosphate + L-glutamate  (cytoplasm)
   Genes: Pantoea_agglomerans_P10c__.RAST.CDS.1428
   MetaNetX MNXR100107

6. Hexokinase (D-Glucosamine:ATP), EC 2.7.1.1, 2.7.1.8
   ATP + D-Glucosamine => ADP + D-Glucosamine 6-phosphate + H+  (cytoplasm)
   Rhea 10951; KEGG R01961; MetaNetX MNXR100613

7. UDP-N-Acetylglucosamine Diphosphorylase, EC 2.7.7.23
   N-Acetyl-D-glucosamine 1-phosphate + H+ + UTP => Diphosphate + UDP-N-acetyl-alpha-D-glucosamine(2-)  (cytoplasm)
   Genes: Pantoea_agglomerans_P10c__.RAST.CDS.1427 and Pantoea_agglomerans_P10c__.RAST.CDS.1427
   MetaNetX MNXR105033

8. UDP-N-acetylglucosamine 2-epimerase, EC 5.1.3.14
   UDP-N-acetyl-alpha-D-glucosamine(2-) <=> UDP-N-acetyl-D-mannosamine  (cytoplasm)
   Genes: Pantoea_agglomerans_P10c__.RAST.CDS.1552
   MetaNetX MNXR55976

9. UDP-N-acetyl-D-mannosamine oxidoreductase, EC 1.1.1.336
   H2O + 2 NAD+ + UDP-N-acetyl-D-mannosamine => 3 H+ + 2 NADH + UDP-N-acetyl-D-mannosaminouronate  (cytoplasm)
   Genes: Pantoea_agglomerans_P10c__.RAST.CDS.1553
   MetaNetX MNXR55975

10. UDP-N-acetyl-D-glucosamine 2-epimerase (Hydrolysis), EC 3.2.1.183, 5.1.3.14, 5.1.3.7
   H2O + UDP-N-acetyl-alpha-D-glucosamine(2-) <=> N-acetyl-D-mannosamine + H+ + UDP  (cytoplasm)
   Genes: Pantoea_agglomerans_P10c__.RAST.CDS.1552
   KEGG R00414; MetaNetX MNXR105025

11. N-Acetyl-D-Mannosamine Kinase, EC 2.7.1.60
   N-acetyl-D-mannosamine + ATP => N-acetyl-D-mannosamine 6-phosphate(2-) + ADP + H+  (cytoplasm)
   Genes: Pantoea_agglomerans_P10c__.RAST.CDS.99
   Rhea 25256; KEGG R02705; MetaNetX MNXR95805

12. UDP-N-Acetylglucosamine 4-Epimerase, EC 5.1.3.7
   UDP-N-acetyl-alpha-D-glucosamine(2-) <=> UDP-N-acetyl-D-galactosamine(2-)  (cytoplasm)
   Genes: Pantoea_agglomerans_P10c__.RAST.CDS.472 or Pantoea_agglomerans_P10c__.RAST.CDS.3907
   MetaNetX MNXR55978

13. UDP-N-acetylglucosamine acyltransferase, EC 2.3.1.129
   (R)-3-Hydroxytetradecanoyl-[acyl-carrier protein] + UDP-N-acetyl-alpha-D-glucosamine(2-) <=> acyl carrier protein + UDP-3-O-(3-hydroxytetradecanoyl)-N-acetylglucosamine  (cytoplasm)
   Genes: Pantoea_agglomerans_P10c__.RAST.CDS.2127
   MetaNetX MNXR38095

14. UDP-N-acetylglucosamine 1-carboxyvinyltransferase (EC 2.5.1.7)
   Phosphoenolpyruvate + UDP-N-acetyl-alpha-D-glucosamine(2-) <=> phosphate + UDP-N-acetyl-3-O-(1-carboxyvinyl)-D-glucosamine  (cytoplasm)
   Genes: Pantoea_agglomerans_P10c__.RAST.CDS.1806
   MetaNetX MNXR55980

Subsystem: Aminosugar metabolism